# Thermogenesis - Monodelphis domestica (gray short-tailed opossum)
KEGG pathway mdo04714
Organism: Monodelphis domestica (gray short-tailed opossum) (Eukaryotes > Animals > Mammals > Didelphimorphia)
The steps and any description are KEGG's general ones. This genome's genes are matched to them by orthology.
Class: Organismal Systems > Environmental adaptation

Interactions and regulation (reference wiring, genes placed by orthology)
  Key: -> activation, -| inhibition, => induced expression, =| repressed expression, --- binding, -+- dissociation, ..> indirect effect, -/- lost interaction, ... state change.
  Triiodothyronine -| PRKAA1 group (PRKAA1, PRKAA2, PRKAB2, PRKAB1, PRKAG3, PRKAG2, PRKAG1) (indirect effect)
  PRKAA1 group -| L-Noradrenaline (indirect effect)
  L-Noradrenaline -> ADRB3
  ADRB3 -> GNAS/100029582 [GNAS]
  GNAS/100029582 [GNAS] -> ADCY1 group (ADCY1, ADCY2, ADCY3, ADCY4, ADCY5, ADCY7, ADCY8, ADCY9, ADCY10)
  ADCY1 group -> 3',5'-Cyclic AMP
  3',5'-Cyclic AMP -> PRKACB/PRKACA/100032298 [PKA]
  PRKACB/PRKACA/100032298 [PKA] -> PLIN1; LIPE; CREB1 group (CREB1, CREB3L1, CREB3L2, CREB3L4, CREB3L3, CREB3, CREB5); KDM3A/KDM3B; MAP3K5 (phosphorylation)
  MAP3K5 -> MAP2K3 (phosphorylation)
  MAP2K3 -> MAPK12 group (MAPK12, MAPK11, MAPK14, MAPK13) (phosphorylation)
  MAPK12 group -> PPARGC1A; ATF2 (phosphorylation)
  ATF2 => PPARGC1A; ZNF516
  ZNF516 --- KDM1A
  KDM3A/KDM3B --- SMARCA4 group (SMARCA4, SMARCA2, SMARCB1, SMARCC1, SMARCD3, SMARCD2, SMARCE1, ACTB, ACTG1, ACTL6A, ACTL6B, ARID1A, ARID1B, DPF3, 100011313 [ACTB_G1], 100016601 [ACTB_G1], 100020439 [ACTB_G1], 100024060 [ACTB_G1], 100028958 [ACTB_G1], 100029767 [ACTB_G1], 103096124 [ACTB_G1]); PPARG
  SMARCA4 group --- PPARG
  CREB1 group => ZNF516
  PLIN1 ..> LIPE
  Anandamide -> CNR1
  CNR1 -| ADCY1 group
  2-Arachidonoylglycerol -> CNR1
  PRDM16 --- ZNF516; KDM1A
  Nicotine -| PRKAA1 group (indirect effect)
  Estradiol-17beta -| PRKAA1 group (indirect effect)
  GCG -| PRKAA1 group (indirect effect)
  BMP8A -| PRKAA1 group (indirect effect)
  KLB --- FGFR1
  FGFR1 -> FRS2
  FRS2 -> GRB2
  GRB2 -> SOS2/SOS1
  SOS2/SOS1 -> HRAS group (HRAS, KRAS, NRAS, 100022523 [NRAS])
  HRAS group -> RPS6KA3 group (RPS6KA3, RPS6KA1, RPS6KA6, RPS6KA2) (indirect effect)
  RPS6KA3 group -| TSC1/TSC2 (phosphorylation)
  TSC1/TSC2 -| RHEB
  RHEB -> RPTOR; MTOR; MLST8
  MTOR --- MLST8
  MTOR -> RPS6KB1/RPS6KB2/100011566 [RPS6KB] (phosphorylation)
  RPS6KB1/RPS6KB2/100011566 [RPS6KB] -> RPS6 (phosphorylation)
  RPTOR --- MTOR
  NPR1 -> 3',5'-Cyclic GMP
  3',5'-Cyclic GMP -> PRKG1/PRKG2
  PRKG1/PRKG2 -> PLIN1; LIPE; MAPK12 group (phosphorylation)
  AKT1S1 -| RPTOR; MTOR

Genes
  SDHA (751085): succinate dehydrogenase complex flavoprotein subunit [K00234; EC 1.3.5.1]
  SDHB (751078): succinate dehydrogenase complex iron sulfur subunit [K00235; EC 1.3.5.1]
  SDHC (100032780): succinate dehydrogenase complex subunit [K00236]
  SDHD (100032261): succinate dehydrogenase complex subunit [K00237]
  UQCRFS1 (100012527): cytochrome b-c1 complex subunit Rieske, mitochondrial [K00411; EC 7.1.1.8]
  CYTB (3074659): cytochrome b [K00412]
  CYC1 (100017630): cytochrome c1, heme protein, mitochondrial [K00413]
  UQCRC1 (100020379): cytochrome b-c1 complex subunit 1, mitochondrial [K00414]
  UQCRC2 (100026672): cytochrome b-c1 complex subunit 2, mitochondrial [K00415]
  UQCRH (100023995): cytochrome b-c1 complex subunit 6, mitochondrial [K00416]
  UQCRB (100030139): cytochrome b-c1 complex subunit 7 [K00417]
  UQCRQ (100015788): cytochrome b-c1 complex subunit 8 [K00418]
  UQCR10 (100030790): cytochrome b-c1 complex subunit 9 [K00419]
  UQCR11 (100013423): ubiquinol-cytochrome c reductase, complex III subunit XI [K00420]
  MGLL (100027819): monoglyceride lipase [K01054; EC 3.1.1.23]
  ACSL1 (100012070): acyl-CoA synthetase long-chain family member 1 [K01897; EC 6.2.1.3]
  ACSL4 (100013435): acyl-CoA synthetase long-chain family member 4 [K01897; EC 6.2.1.3]
  ACSL3 (100015666): acyl-CoA synthetase long-chain family member 3 [K01897; EC 6.2.1.3]
  ACSL6 (100018120): acyl-CoA synthetase long-chain family member 6 [K01897; EC 6.2.1.3]
  ACSL5 (100027738): acyl-CoA synthetase long-chain family member 5 [K01897; EC 6.2.1.3]
  ATP8 (3074667): ATP synthase F0 subunit 8 [K02125]
  ATP6 (3074666): ATP synthase F0 subunit 6 [K02126]
  ATP5PB (100033122): ATP synthase, H+ transporting, mitochondrial Fo complex subunit B1 [K02127]
  ATP5MC1 (100018564): ATP synthase, H+ transporting, mitochondrial Fo complex subunit C1 (subunit 9) [K02128]
  ATP5MC3 (100018948): ATP synthase, H+ transporting, mitochondrial Fo complex subunit C3 (subunit 9) [K02128]
  ATP5MF (103099230): ATP synthase, H+ transporting, mitochondrial Fo complex subunit F2 [K02130]
  ATP5PF (100022645): ATP synthase, H+ transporting, mitochondrial Fo complex subunit F6 [K02131]
  ATP5F1A (100014124): ATP synthase, H+ transporting, mitochondrial F1 complex, alpha subunit 1, cardiac muscle [K02132]
  103096959: ATP synthase subunit alpha, mitochondrial-like [K02132]
  ATP5F1B (100014350): ATP synthase, H+ transporting, mitochondrial F1 complex, beta polypeptide [K02133; EC 7.1.2.2]
  ATP5D (100022173): ATP synthase, H+ transporting, mitochondrial F1 complex, delta subunit [K02134]
  ATP5E (100021402): ATP synthase, H+ transporting, mitochondrial F1 complex, epsilon subunit [K02135]
  ATP5F1C (100011414): ATP synthase, H+ transporting, mitochondrial F1 complex, gamma polypeptide 1 [K02136]
  ATP5PO (100026076): ATP synthase, H+ transporting, mitochondrial F1 complex, O subunit [K02137]
  100027682: ATP synthase subunit O, mitochondrial-like [K02137]
  100030487: ATP synthase subunit O, mitochondrial-like [K02137]
  ATP5PD (100023278): ATP synthase, H+ transporting, mitochondrial Fo complex subunit [K02138]
  ATP5MG (100025114): ATP synthase, H+ transporting, mitochondrial Fo complex subunit G [K02140]
  COX1 (3074660): cytochrome c oxidase subunit I [K02256; EC 7.1.1.9]
  COX10 (100021387): protoheme IX farnesyltransferase, mitochondrial [K02257; EC 2.5.1.141]
  COX11 (100014890): cytochrome c oxidase assembly protein COX11, mitochondrial [K02258]
  COX15 (100020587): cytochrome c oxidase assembly protein COX15 homolog [K02259; EC 1.17.99.9]
  COX17 (100016508): cytochrome c oxidase copper chaperone [K02260]
  COX2 (3074663): cytochrome c oxidase subunit II [K02261]
  COX3 (3074662): cytochrome c oxidase subunit III [K02262]
  COX4I1 (100018068): cytochrome c oxidase subunit 4 isoform 1, mitochondrial [K02263]
  COX4I2 (103106696): cytochrome c oxidase subunit 4 isoform 2, mitochondrial [K02263]
  COX5A (100030045): cytochrome c oxidase subunit 5A, mitochondrial [K02264]
  COX5B (100030336): cytochrome c oxidase subunit 5B, mitochondrial [K02265]
  COX6A2 (100012494): cytochrome c oxidase subunit 6A2, mitochondrial [K02266]
  COX6A1 (100026117): cytochrome c oxidase subunit 6A1, mitochondrial [K02266]
  100010650: cytochrome c oxidase subunit 6B2-like [K02267]
  COX6B1 (100013297): cytochrome c oxidase subunit 6B1 [K02267]
  100019961: cytochrome c oxidase subunit 6B2-like [K02267]
  100020481: cytochrome c oxidase subunit 6B2-like [K02267]
  100022184: cytochrome c oxidase subunit 6B2-like [K02267]
  100023062: cytochrome c oxidase subunit 6B2-like [K02267]
  103099076: cytochrome c oxidase subunit 6B2-like [K02267]
  COX6C (100030489): cytochrome c oxidase subunit 6C-2 [K02268]
  COX7A2 (100016643): cytochrome c oxidase subunit 7A2, mitochondrial [K02270]
  COX7A2L (100032291): cytochrome c oxidase subunit 7A-related protein, mitochondrial [K02270]
  100618273: cytochrome c oxidase subunit 7A1, mitochondrial [K02270]
  COX7B (100012618): cytochrome c oxidase subunit 7B, mitochondrial [K02271]
  COX7C (100011523): cytochrome c oxidase subunit 7C, mitochondrial [K02272]
  100014981: cytochrome c oxidase subunit 8A, mitochondrial [K02273]
  103105219: cytochrome c oxidase subunit 8B, mitochondrial-like [K02273]
  HRAS (100032921): HRas proto-oncogene, GTPase [K02833]
  RPS6 (100010172): ribosomal protein S6 [K02991]
  SOS2 (100029256): SOS Ras/Rho guanine nucleotide exchange factor 2 [K03099]
  SOS1 (100618058): SOS Ras/Rac guanine nucleotide exchange factor 1 [K03099]
  ND1 (3074661): NADH dehydrogenase subunit 1 [K03878; EC 7.1.1.2]
  ND2 (3074668): NADH dehydrogenase subunit 2 [K03879; EC 7.1.1.2]
  ND3 (3074658): NADH dehydrogenase subunit 3 [K03880; EC 7.1.1.2]
  ND4 (3074656): NADH dehydrogenase subunit 4 [K03881; EC 7.1.1.2]
  ND4L (3074657): NADH dehydrogenase subunit 4L [K03882; EC 7.1.1.2]
  ND5 (3074665): NADH dehydrogenase subunit 5 [K03883; EC 7.1.1.2]
  ND6 (3074664): NADH dehydrogenase subunit 6 [K03884; EC 7.1.1.2]
  NDUFS1 (100017188): NADH:ubiquinone oxidoreductase core subunit S1 [K03934; EC 7.1.1.2]
  NDUFS2 (100028959): NADH:ubiquinone oxidoreductase core subunit S2 [K03935; EC 7.1.1.2]
  NDUFS3 (100016907): NADH:ubiquinone oxidoreductase core subunit S3 [K03936; EC 7.1.1.2]
  NDUFS4 (100031559): NADH:ubiquinone oxidoreductase subunit S4 [K03937]
  NDUFS5 (100024981): NADH:ubiquinone oxidoreductase subunit S5 [K03938]
  NDUFS6 (100015850): NADH:ubiquinone oxidoreductase subunit S6 [K03939]
  100030784: NADH dehydrogenase [ubiquinone] iron-sulfur protein 6, mitochondrial-like [K03939]
  NDUFS7 (100020933): NADH:ubiquinone oxidoreductase core subunit S7 [K03940; EC 7.1.1.2]
  NDUFS8 (100618522): NADH:ubiquinone oxidoreductase core subunit S8 [K03941; EC 7.1.1.2]
  NDUFV1 (100013993): NADH:ubiquinone oxidoreductase core subunit V1 [K03942; EC 7.1.1.2]
  NDUFV2 (100016466): NADH:ubiquinone oxidoreductase core subunit V2 [K03943; EC 7.1.1.2]
  NDUFV3 (103103819): NADH:ubiquinone oxidoreductase subunit V3 [K03944]
  NDUFA1 (103100668): NADH:ubiquinone oxidoreductase subunit A1 [K03945]
  NDUFA2 (100026394): NADH:ubiquinone oxidoreductase subunit A2 [K03946]
  NDUFA3 (100028584): NADH:ubiquinone oxidoreductase subunit A3 [K03947]
  COXFA4 (100025610): NDUFA4, mitochondrial complex associated [K03948]
  NDUFA5 (100013434): NADH:ubiquinone oxidoreductase subunit A5 [K03949]
  NDUFA6 (100018098): NADH:ubiquinone oxidoreductase subunit A6 [K03950]
  NDUFA7 (100017688): NADH:ubiquinone oxidoreductase subunit A7 [K03951]
  NDUFA8 (100016535): NADH:ubiquinone oxidoreductase subunit A8 [K03952]
  NDUFA9 (100019378): NADH:ubiquinone oxidoreductase subunit A9 [K03953]
  NDUFA10 (100619445): NADH:ubiquinone oxidoreductase subunit A10 [K03954]
  NDUFAB1 (100015047): NADH:ubiquinone oxidoreductase subunit AB1 [K03955]
  NDUFA11 (100025322): NADH:ubiquinone oxidoreductase subunit A11 [K03956]
  NDUFB1 (100016103): NADH:ubiquinone oxidoreductase subunit B1 [K03957]
  NDUFB2 (100023986): NADH:ubiquinone oxidoreductase subunit B2 [K03958]
  NDUFB4 (100017266): NADH:ubiquinone oxidoreductase subunit B4 [K03960]
  NDUFB5 (100013786): NADH:ubiquinone oxidoreductase subunit B5 [K03961]
  NDUFB6 (100024279): NADH:ubiquinone oxidoreductase subunit B6 [K03962]
  NDUFB7 (100026423): NADH:ubiquinone oxidoreductase subunit B7 [K03963]
  NDUFB8 (100010541): NADH:ubiquinone oxidoreductase subunit B8 [K03964]
  NDUFB9 (100026210): NADH:ubiquinone oxidoreductase subunit B9 [K03965]
  NDUFB10 (100012012): NADH:ubiquinone oxidoreductase subunit B10 [K03966]
  NDUFC1 (100019912): NADH:ubiquinone oxidoreductase subunit C1 [K03967]
  NDUFC2 (100027336): NADH:ubiquinone oxidoreductase subunit C2 [K03968]
  ADRB3 (100032947): adrenoceptor beta 3 [K04143]
  CNR1 (100019458): cannabinoid receptor 1 [K04277]
  PRKACB (100011211): protein kinase cAMP-activated catalytic subunit beta [K04345; EC 2.7.11.11]
  PRKACA (100026861): protein kinase cAMP-activated catalytic subunit alpha [K04345; EC 2.7.11.11]
  100032298: cAMP-dependent protein kinase catalytic subunit alpha [K04345; EC 2.7.11.11]
  FGFR1 (100029852): fibroblast growth factor receptor 1 [K04362; EC 2.7.10.1]
  GRB2 (100022894): growth factor receptor bound protein 2 [K04364]
  RPS6KA3 (100011215): ribosomal protein S6 kinase A3 [K04373; EC 2.7.11.1]
  RPS6KA1 (100016076): ribosomal protein S6 kinase A1 [K04373; EC 2.7.11.1]
  RPS6KA6 (100017114): ribosomal protein S6 kinase A6 [K04373; EC 2.7.11.1]
  RPS6KA2 (100028312): ribosomal protein S6 kinase A2 [K04373; EC 2.7.11.1]
  MAP3K5 (100031527): mitogen-activated protein kinase kinase kinase 5 [K04426; EC 2.7.11.25]
  MAP2K3 (100016872): mitogen-activated protein kinase kinase 3 [K04432; EC 2.7.12.2]
  MAPK12 (100010279): mitogen-activated protein kinase 12 [K04441; EC 2.7.11.24]
  MAPK11 (100010891): mitogen-activated protein kinase 11 [K04441; EC 2.7.11.24]
  MAPK14 (100026324): mitogen-activated protein kinase 14 [K04441; EC 2.7.11.24]
  MAPK13 (100028821): mitogen-activated protein kinase 13 [K04441; EC 2.7.11.24]
  ATF2 (100025939): activating transcription factor 2 [K04450]
  GNAS (100021523): GNAS complex locus [K04632]
  100029582: guanine nucleotide-binding protein G(s) subunit alpha [K04632]
  RPS6KB1 (100010269): ribosomal protein S6 kinase B1 [K04688; EC 2.7.11.1]
  100011566: ribosomal protein S6 kinase beta-1-like [K04688; EC 2.7.11.1]
  RPS6KB2 (100014573): ribosomal protein S6 kinase B2 [K04688; EC 2.7.11.1]
  GCG (100015836): glucagon [K05259]
  100011313: actin, cytoplasmic 1 [K05692]
  ACTB (100011351): actin beta [K05692]
  100016601: actin, cytoplasmic 1-like [K05692]
  100020439: actin, cytoplasmic 1-like [K05692]
  100024060: actin, cytoplasmic 1-like [K05692]
  ACTG1 (100025924): actin gamma 1 [K05692]
  100028958: actin, cytoplasmic 1-like [K05692]
  100029767: actin, cytoplasmic type 5 [K05692]
  103096124: actin, cytoplasmic 1-like [K05692]
  CREB1 (100014049): cAMP responsive element binding protein 1 [K05870]
  LIPE (103104890): lipase E, hormone sensitive type [K07188; EC 3.1.1.79]
  PRKAA1 (100013711): protein kinase AMP-activated catalytic subunit alpha 1 [K07198; EC 2.7.11.31]
  PRKAA2 (100019066): protein kinase AMP-activated catalytic subunit alpha 2 [K07198; EC 2.7.11.31]
  PRKAB2 (100013848): protein kinase AMP-activated non-catalytic subunit beta 2 [K07199]
  PRKAB1 (100014200): protein kinase AMP-activated non-catalytic subunit beta 1 [K07199]
  PRKAG3 (100011008): protein kinase AMP-activated non-catalytic subunit gamma 3 [K07200]
  PRKAG2 (100018968): protein kinase AMP-activated non-catalytic subunit gamma 2 [K07200]
  PRKAG1 (100032744): protein kinase AMP-activated non-catalytic subunit gamma 1 [K07200]
  PPARGC1A (100011263): PPARG coactivator 1 alpha [K07202]
  MTOR (100619675): mechanistic target of rapamycin [K07203; EC 2.7.11.1]
  RPTOR (100026103): regulatory associated protein of MTOR complex 1 [K07204]
  TSC1 (100017591): tuberous sclerosis 1 [K07206]
  TSC2 (100011431): tuberous sclerosis 2 [K07207]
  RHEB (100018870): Ras homolog enriched in brain [K07208]
  PRKG1 (100023016): protein kinase, cGMP-dependent, type I [K07376; EC 2.7.11.12]
  KRAS (554186): KRAS proto-oncogene, GTPase [K07827]
  100022523: GTPase NRas-like [K07828]
  NRAS (554197): neuroblastoma RAS viral oncogene homolog [K07828]
  ADCY1 (100030463): adenylate cyclase 1 [K08041; EC 4.6.1.1]
  ADCY2 (100013164): adenylate cyclase 2 [K08042; EC 4.6.1.1]
  ADCY3 (100025332): adenylate cyclase 3 [K08043; EC 4.6.1.1]
  ADCY4 (100030872): adenylate cyclase 4 [K08044; EC 4.6.1.1]
  ADCY5 (100019274): adenylate cyclase 5 [K08045; EC 4.6.1.1]
  ADCY7 (100013823): adenylate cyclase 7 [K08047; EC 4.6.1.1]
  ADCY8 (100026554): adenylate cyclase 8 [K08048; EC 4.6.1.1]
  ADCY9 (100013831): adenylate cyclase 9 [K08049; EC 4.6.1.1]
  MLST8 (100011681): MTOR associated protein, LST8 homolog [K08266]
  PPARG (100025091): peroxisome proliferator activated receptor gamma [K08530]
  CPT1A (100012915): carnitine palmitoyltransferase 1A [K08765; EC 2.3.1.21]
  100010920: carnitine O-palmitoyltransferase 2, mitochondrial-like [K08766; EC 2.3.1.21]
  CPT2 (100017404): carnitine palmitoyltransferase 2 [K08766; EC 2.3.1.21]
  100017446: carnitine O-palmitoyltransferase 2, mitochondrial-like [K08766; EC 2.3.1.21]
  PLIN1 (100012952): perilipin 1 [K08768]
  NDUFAF3 (100027422): NADH:ubiquinone oxidoreductase complex assembly factor 3 [K09008]
  CREB5 (100032634): cAMP responsive element binding protein 5 [K09047]
  CREB3L1 (100015046): cAMP responsive element binding protein 3 like 1 [K09048]
  CREB3L2 (100017208): cAMP responsive element binding protein 3 like 2 [K09048]
  CREB3L4 (100020067): cAMP responsive element binding protein 3 like 4 [K09048]
  CREB3L3 (100022547): cAMP responsive element binding protein 3 like 3 [K09048]
  CREB3 (103104366): cAMP responsive element binding protein 3 [K09048]
  ADCY10 (100018346): adenylate cyclase 10, soluble [K11265; EC 4.6.1.1]
  ACTL6A (100013700): actin like 6A [K11340]
  NDUFB11 (100618050): NADH:ubiquinone oxidoreductase subunit B11 [K11351]
  NDUFA12 (100012168): NADH:ubiquinone oxidoreductase subunit A12 [K11352]
  NDUFA13 (100012255): NADH:ubiquinone oxidoreductase subunit A13 [K11353]
  SIRT6 (100022578): sirtuin 6 [K11416; EC 2.3.1.286]
  KDM1A (100025161): lysine demethylase 1A [K11450; EC 1.14.99.66]
  SMARCA4 (100011144): SWI/SNF related, matrix associated, actin dependent regulator of chromatin, subfamily a, member 4 [K11647; EC 5.6.2.-]
  SMARCA2 (100016256): SWI/SNF related, matrix associated, actin dependent regulator of chromatin, subfamily a, member 2 [K11647; EC 5.6.2.-]
  SMARCB1 (100022426): SWI/SNF related, matrix associated, actin dependent regulator of chromatin, subfamily b, member 1 [K11648]
  SMARCC1 (100018340): SWI/SNF related, matrix associated, actin dependent regulator of chromatin subfamily c member 1 [K11649]
  SMARCD3 (100015599): SWI/SNF related, matrix associated, actin dependent regulator of chromatin, subfamily d, member 3 [K11650]
  SMARCD2 (100021764): SWI/SNF related, matrix associated, actin dependent regulator of chromatin, subfamily d, member 2 [K11650]
  SMARCE1 (100015765): SWI/SNF related, matrix associated, actin dependent regulator of chromatin, subfamily e, member 1 [K11651]
  ACTL6B (100017435): actin like 6B [K11652]
  ARID1A (100016151): AT-rich interaction domain 1A [K11653]
  ARID1B (100032323): AT-rich interaction domain 1B [K11653]
  NPR1 (100019736): natriuretic peptide receptor 1 [K12323; EC 4.6.1.2]
  NPPA (100018089): natriuretic peptide [K12334]
  FRS2 (100011188): fibroblast growth factor receptor substrate 2 [K12461]
  SLC25A20 (100619207): solute carrier family 25 (mitochondrial carnitine/acylcarnitine transporter), member 20 [K15109]
  KDM3A (100018142): lysine demethylase 3A [K15601; EC 1.14.11.65]
  KDM3B (100025115): lysine demethylase 3B [K15601; EC 1.14.11.65]
  AKT1S1 (100030158): AKT1 substrate 1 [K16184]
  BMP8A (100031977): bone morphogenetic protein 8B [K16622]
  PNPLA2 (100031359): patatin like phospholipase domain containing 2 [K16816; EC 3.1.1.3]
  COX18 (100023565): mitochondrial inner membrane protein COX18 [K17797]
  NDUFAF1 (100032117): NADH:ubiquinone oxidoreductase complex assembly factor 1 [K18159]
  NDUFAF2 (107651686): NADH:ubiquinone oxidoreductase complex assembly factor 2 [K18160]
  NDUFAF4 (100020434): NADH:ubiquinone oxidoreductase complex assembly factor 4 [K18161]
  NDUFAF5 (100033270): NADH:ubiquinone oxidoreductase complex assembly factor 5 [K18162; EC 2.1.1.-]
  NDUFAF6 (100029966): NADH:ubiquinone oxidoreductase complex assembly factor 6 [K18163]
  NDUFAF7 (100012372): NADH:ubiquinone oxidoreductase complex assembly factor 7 [K18164]
  COA3 (100617604): cytochrome c oxidase assembly factor 3 homolog, mitochondrial [K18175]
  COA4 (100013936): cytochrome c oxidase assembly factor 4 homolog, mitochondrial [K18177]
  COA5 (100012199): cytochrome c oxidase assembly factor 5 [K18178]
  COA6 (100028802): cytochrome c oxidase assembly factor 6 homolog [K18179]
  COA7 (100018303): cytochrome c oxidase assembly factor 7 [K18180]
  COX16 (103092827): cytochrome c oxidase assembly protein COX16 homolog, mitochondrial [K18182]
  COX20 (100027021): cytochrome c oxidase protein 20 homolog [K18184]
  PRKG2 (100014568): protein kinase, cGMP-dependent, type II [K19477; EC 2.7.11.12]
  CPT1B (100012188): carnitine palmitoyltransferase 1B [K19523; EC 2.3.1.21]
  CPT1C (100030211): carnitine palmitoyltransferase 1C [K19524; EC 2.3.1.21]
  DPF3 (100024777): double PHD fingers 3 [K22198]
  KLB (100022132): beta-klotho [K22404]
  PRDM16 (100619344): PR/SET domain 16 [K22410; EC 2.1.1.367]
  ZNF516 (100022291): zinc finger protein 516 [K22411]
